A KEGG organism pathway
Organism: Vreelandella piezotolerans (Prokaryotes > Bacteria > other Gammaproteobacteria > Vreelandella)
Derived from the reference map by orthology, which does not show that the pathway is active here.

Reaction sequence 1:
Step 1: L-Aspartate => 4-Phospho-L-aspartate. ATP + L-Aspartate <=> ADP + 4-Phospho-L-aspartate (R00480, EC 2.7.2.4). Catalysed by aspartate kinase: GYM47_03670.
Step 2: 4-Phospho-L-aspartate => L-Aspartate 4-semialdehyde. L-Aspartate 4-semialdehyde + Orthophosphate + NADP+ <=> 4-Phospho-L-aspartate + NADPH + H+ (R02291, EC 1.2.1.11). Catalysed by aspartate-semialdehyde dehydrogenase: asd (GYM47_07590).
Step 3: L-Aspartate 4-semialdehyde => (2S,4S)-4-Hydroxy-2,3,4,5-tetrahydrodipicolinate. L-Aspartate 4-semialdehyde + Pyruvate <=> (2S,4S)-4-Hydroxy-2,3,4,5-tetrahydrodipicolinate + H2O (R10147, EC 4.3.3.7). Catalysed by 4-hydroxy-tetrahydrodipicolinate synthase: GYM47_12375, GYM47_14185.
Step 4: (2S,4S)-4-Hydroxy-2,3,4,5-tetrahydrodipicolinate => 2,3,4,5-Tetrahydrodipicolinate. 2,3,4,5-Tetrahydrodipicolinate + NAD+ + H2O <=> (2S,4S)-4-Hydroxy-2,3,4,5-tetrahydrodipicolinate + NADH + H+ (R04198, EC 1.17.1.8). Catalysed by 4-hydroxy-tetrahydrodipicolinate reductase: dapB (GYM47_01690). Alternatively: 2,3,4,5-Tetrahydrodipicolinate + NADP+ + H2O <=> (2S,4S)-4-Hydroxy-2,3,4,5-tetrahydrodipicolinate + NADPH + H+ (R04199, EC 1.17.1.8). Catalysed by 4-hydroxy-tetrahydrodipicolinate reductase: dapB.
Step 5: 2,3,4,5-Tetrahydrodipicolinate => N-Succinyl-2-L-amino-6-oxoheptanedioate. Succinyl-CoA + 2,3,4,5-Tetrahydrodipicolinate + H2O <=> CoA + N-Succinyl-2-L-amino-6-oxoheptanedioate (R04365, EC 2.3.1.117). Catalysed by 2,3,4,5-tetrahydropyridine-2,6-dicarboxylate N-succinyltransferase: dapD (GYM47_02655).
Step 6: N-Succinyl-2-L-amino-6-oxoheptanedioate <=> N-Succinyl-LL-2,6-diaminoheptanedioate. N-Succinyl-LL-2,6-diaminoheptanedioate + 2-Oxoglutarate <=> N-Succinyl-2-L-amino-6-oxoheptanedioate + L-Glutamate (R04475, EC 2.6.1.17). Catalysed by acetylornithine/N-succinyldiaminopimelate aminotransferase: GYM47_12760; N-succinyldiaminopimelate aminotransferase: dapC (GYM47_02665).
Step 7: N-Succinyl-LL-2,6-diaminoheptanedioate => LL-2,6-Diaminoheptanedioate. N-Succinyl-LL-2,6-diaminoheptanedioate + H2O <=> Succinate + LL-2,6-Diaminoheptanedioate (R02734, EC 3.5.1.18). Catalysed by succinyl-diaminopimelate desuccinylase: dapE (GYM47_02650).
Step 8: LL-2,6-Diaminoheptanedioate <=> meso-2,6-Diaminoheptanedioate (R02735, EC 5.1.1.7). Catalysed by diaminopimelate epimerase: dapF (GYM47_17150).
Step 9: meso-2,6-Diaminoheptanedioate => L-Lysine. meso-2,6-Diaminoheptanedioate <=> L-Lysine + CO2 (R00451, EC 4.1.1.20). Catalysed by diaminopimelate decarboxylase: GYM47_13055, lysA (GYM47_17155).

Further reactions:
  meso-2,6-Diaminoheptanedioate => UDP-N-acetylmuramoyl-L-alanyl-gamma-D-glutamyl-meso-2,6-diaminopimelate. ATP + UDP-N-acetylmuramoyl-L-alanyl-D-glutamate + meso-2,6-Diaminoheptanedioate <=> ADP + Orthophosphate + UDP-N-acetylmuramoyl-L-alanyl-gamma-D-glutamyl-meso-2,6-diaminopimelate (R02788, EC 6.3.2.13). Catalysed by UDP-N-acetylmuramoyl-L-alanyl-D-glutamate--2,6-diaminopimelate ligase: GYM47_10570.
  UDP-N-acetylmuramoyl-L-alanyl-gamma-D-glutamyl-meso-2,6-diaminopimelate => UDP-N-acetylmuramoyl-L-alanyl-D-glutamyl-6-carboxy-L-lysyl-D-alanyl-D-alanine. ATP + UDP-N-acetylmuramoyl-L-alanyl-gamma-D-glutamyl-meso-2,6-diaminopimelate + D-Alanyl-D-alanine <=> ADP + Orthophosphate + UDP-N-acetylmuramoyl-L-alanyl-D-glutamyl-6-carboxy-L-lysyl-D-alanyl-D-alanine (R04617, EC 6.3.2.10). Catalysed by UDP-N-acetylmuramoyl-tripeptide--D-alanyl-D-alanine ligase: GYM47_10565.
  L-Homoserine <=> L-Aspartate 4-semialdehyde. L-Homoserine + NAD+ <=> L-Aspartate 4-semialdehyde + NADH + H+ (R01773, EC 1.1.1.3). Catalysed by homoserine dehydrogenase: GYM47_02475.
  L-Homoserine <=> L-Aspartate 4-semialdehyde. L-Homoserine + NADP+ <=> L-Aspartate 4-semialdehyde + NADPH + H+ (R01775, EC 1.1.1.3). Catalysed by homoserine dehydrogenase: GYM47_02475.

This pathway is Lysine biosynthesis - Vreelandella piezotolerans.
KEGG pathway hpiz00300
Class: Metabolism > Amino acid metabolism

Modules complete in this genome:
  Lysine biosynthesis, succinyl-DAP pathway, aspartate => lysine (M00016)
